L-valine biosynthesis in Soonwooa buanensis

Class: Amino-acid biosynthesis. Proteins placed by automatic annotation (unreviewed entries).

Sub-pathway: L-valine from pyruvate
Step 4 of 4: branched-chain-amino-acid transaminase (EC 2.6.1.42). Genes: SAMN05660477_00628 (A0A1T5D4U1)
  L-isoleucine + 2-oxoglutarate = (S)-3-methyl-2-oxopentanoate + L-glutamate [RHEA:24801]
  L-valine + 2-oxoglutarate = 3-methyl-2-oxobutanoate + L-glutamate [RHEA:24813]
  L-leucine + 2-oxoglutarate = 4-methyl-2-oxopentanoate + L-glutamate [RHEA:18321]
